MapMan bin: RNA processing > pre-mRNA splicing > U2-type-intron-specific major spliceosome > U4/U6 U5 small nuclear ribonucleoprotein particle (snRNP) > protein factor (snRNP27)
Species: Oryza sativa Kitaake
Database: MapMan bin assignment (PLAZA 5.0)
Identifier: 16.2.1.5.1
Parent bin: RNA processing > pre-mRNA splicing > U2-type-intron-specific major spliceosome > U4/U6 U5 small nuclear ribonucleoprotein particle (snRNP)

Genes assigned to this bin (1):
- OsKitaake02g161500
